Organism: Streptomyces himalayensis subsp. aureolus. Proteins placed by automatic annotation (unreviewed entries).

Member: molybdopterin molybdotransferase (EC 2.10.1.1). Genes: H1V43_06800 (A0A7W2CXS7), H1V43_29680 (A0A7W2D6B4)
  adenylyl-molybdopterin + molybdate = Mo-molybdopterin + AMP + H(+) [RHEA:35047]
Member: GTP 3',8-cyclase (EC 4.1.99.22). Genes: moaA (H1V43_00160, A0A7W2HDE6), moaA (H1V43_11670, A0A7W2HFJ0), moaA (H1V43_39400, A0A7W2HKS0)
  GTP + AH2 + S-adenosyl-L-methionine = (8S)-3',8-cyclo-7,8-dihydroguanosine 5'-triphosphate + 5'-deoxyadenosine + L-methionine + A + H(+) [RHEA:49576]
Member: cyclic pyranopterin monophosphate synthase (EC 4.6.1.17). Genes: moaC (H1V43_29685, A0A7W2D640), moaC (H1V43_38335, A0A7W2D959)
  (8S)-3',8-cyclo-7,8-dihydroguanosine 5'-triphosphate = cyclic pyranopterin phosphate + diphosphate [RHEA:49580]
Other members. Genes: H1V43_29690 (A0A7W2HIU9)

Pathway: molybdopterin biosynthesis (cofactor biosynthesis) in Streptomyces himalayensis subsp. aureolus.
